CDP-diacylglycerol biosynthesis in Centropus bengalensis

Class: Phospholipid metabolism. Proteins placed by automatic annotation (unreviewed entries).

Sub-pathway: CDP-diacylglycerol from sn-glycerol 3-phosphate
Step 3 of 3: phosphatidate cytidylyltransferase (EC 2.7.7.41). Genes: Cds1 (CENBEN_R05432, A0A852MDR7)
  a 1,2-diacyl-sn-glycero-3-phosphate + CTP + H(+) = a CDP-1,2-diacyl-sn-glycerol + diphosphate [RHEA:16229]
  1-octadecanoyl-2-(5Z,8Z,11Z,14Z-eicosatetraenoyl)-sn-glycero-3-phosphate + CTP + H(+) = 1-octadecanoyl-2-(5Z,8Z,11Z,14Z-eicosatetraenoyl)-sn-glycero-3-cytidine-5'-diphosphate + diphosphate [RHEA:45648]
  1-octadecanoyl-2-(4Z,7Z,10Z,13Z,16Z,19Z-docosahexaenoyl)-sn-glycero-3-phosphate + CTP + H(+) = 1-octadecanoyl-2-(4Z,7Z,10Z,13Z,16Z,19Z-docosahexaenoyl)-sn-glycero-3-cytidine-5'-diphosphate + diphosphate [RHEA:45668]
  1,2-di-(9Z-octadecenoyl)-sn-glycero-3-phosphate + CTP + H(+) = 1,2-di-(9Z-octadecenoyl)-sn-glycero-3-cytidine-5'-diphosphate + diphosphate [RHEA:45676]
  1-hexadecanoyl-2-(5Z,8Z,11Z,14Z-eicosatetraenoyl)-sn-glycero-3-phosphate + CTP + H(+) = 1-hexadecanoyl-2-(5Z,8Z,11Z,14Z-eicosatetraenoyl)-sn-glycero-3-cytidine-5'-diphosphate + diphosphate [RHEA:45652]
  1,2-di-(5Z,8Z,11Z,14Z)-eicosatetraenoyl-sn-glycero-3-phosphate + CTP + H(+) = 1,2-di-(5Z,8Z,11Z,14Z-eicosatetraenoyl)-sn-glycero-3-cytidine-5'-diphosphate + diphosphate [RHEA:45656]
  1-octadecanoyl-2-(9Z,12Z-octadecadienoyl)-sn-glycero-3-phosphate + CTP + H(+) = 1-octadecanoyl-2-(9Z,12Z-octadecadienoyl)-sn-glycero-3-cytidine-5'-diphosphate + diphosphate [RHEA:45660]
  1,2-di-(9Z,12Z-octadecadienoyl)-sn-glycero-3-phosphate + CTP + H(+) = 1,2-di-(9Z,12Z-octadecadienoyl)-sn-glycero-3-cytidine-5'-diphosphate + diphosphate [RHEA:45672]
  1-octadecanoyl-2-(9Z-octadecenoyl)-sn-glycero-3-phosphate + CTP + H(+) = 1-octadecanoyl-2-(9Z-octadecenoyl)-sn-glycero-3-cytidine-5'-diphosphate + diphosphate [RHEA:45664]
Step 3 of 3: phosphatidate cytidylyltransferase (EC 2.7.7.41). Genes: Cds2 (CENBEN_R03909, A0A852M9E7)
  a 1,2-diacyl-sn-glycero-3-phosphate + CTP + H(+) = a CDP-1,2-diacyl-sn-glycerol + diphosphate [RHEA:16229]
  1-octadecanoyl-2-(4Z,7Z,10Z,13Z,16Z,19Z-docosahexaenoyl)-sn-glycero-3-phosphate + CTP + H(+) = 1-octadecanoyl-2-(4Z,7Z,10Z,13Z,16Z,19Z-docosahexaenoyl)-sn-glycero-3-cytidine-5'-diphosphate + diphosphate [RHEA:45668]
  1-hexadecanoyl-2-(5Z,8Z,11Z,14Z-eicosatetraenoyl)-sn-glycero-3-phosphate + CTP + H(+) = 1-hexadecanoyl-2-(5Z,8Z,11Z,14Z-eicosatetraenoyl)-sn-glycero-3-cytidine-5'-diphosphate + diphosphate [RHEA:45652]
  1-octadecanoyl-2-(9Z,12Z-octadecadienoyl)-sn-glycero-3-phosphate + CTP + H(+) = 1-octadecanoyl-2-(9Z,12Z-octadecadienoyl)-sn-glycero-3-cytidine-5'-diphosphate + diphosphate [RHEA:45660]
  1,2-di-(9Z-octadecenoyl)-sn-glycero-3-phosphate + CTP + H(+) = 1,2-di-(9Z-octadecenoyl)-sn-glycero-3-cytidine-5'-diphosphate + diphosphate [RHEA:45676]
  1,2-di-(5Z,8Z,11Z,14Z)-eicosatetraenoyl-sn-glycero-3-phosphate + CTP + H(+) = 1,2-di-(5Z,8Z,11Z,14Z-eicosatetraenoyl)-sn-glycero-3-cytidine-5'-diphosphate + diphosphate [RHEA:45656]
  1,2-di-(9Z,12Z-octadecadienoyl)-sn-glycero-3-phosphate + CTP + H(+) = 1,2-di-(9Z,12Z-octadecadienoyl)-sn-glycero-3-cytidine-5'-diphosphate + diphosphate [RHEA:45672]
  1-octadecanoyl-2-(9Z-octadecenoyl)-sn-glycero-3-phosphate + CTP + H(+) = 1-octadecanoyl-2-(9Z-octadecenoyl)-sn-glycero-3-cytidine-5'-diphosphate + diphosphate [RHEA:45664]
  1-octadecanoyl-2-(5Z,8Z,11Z,14Z-eicosatetraenoyl)-sn-glycero-3-phosphate + CTP + H(+) = 1-octadecanoyl-2-(5Z,8Z,11Z,14Z-eicosatetraenoyl)-sn-glycero-3-cytidine-5'-diphosphate + diphosphate [RHEA:45648]

Not placed at a step:
Other members. Genes: Tamm41 (CENBEN_R13765, A0A852LR86)
